CMP-3-deoxy-D-manno-octulosonate biosynthesis in Corallococcus exiguus

Class: Nucleotide-sugar biosynthesis. Proteins placed by automatic annotation (unreviewed entries).

Sub-pathway: CMP-3-deoxy-D-manno-octulosonate from 3-deoxy-D-manno-octulosonate and CTP
Step 1 of 1: 3-deoxy-manno-octulosonate cytidylyltransferase (EC 2.7.7.38). Genes: kdsB (GTZ93_04665, A0A7X4Y790)
  3-deoxy-alpha-D-manno-oct-2-ulosonate + CTP = CMP-3-deoxy-beta-D-manno-octulosonate + diphosphate [RHEA:23448]
